Protoporphyrin-IX biosynthesis in Grallaria varia

Class: Porphyrin-containing compound metabolism. Proteins placed by automatic annotation (unreviewed entries).

Sub-pathway: 5-aminolevulinate from glycine
Step 1 of 1: 5-aminolevulinate synthase (EC 2.3.1.37). Genes: Alas1 (GRAVAR_R12349, A0A7K9AC36)
  succinyl-CoA + glycine + H(+) = 5-aminolevulinate + CO2 + CoA [RHEA:12921]

Sub-pathway: coproporphyrinogen-III from 5-aminolevulinate
Step 1 of 4: porphobilinogen synthase (EC 4.2.1.24). Genes: Alad (GRAVAR_R07038, A0A7K8ZXE0)
  2 5-aminolevulinate = porphobilinogen + 2 H2O + H(+) [RHEA:24064]
Step 2 of 4: hydroxymethylbilane synthase (EC 2.5.1.61). Genes: Hmbs (GRAVAR_R10644, A0A7K9A290)
  4 porphobilinogen + H2O = hydroxymethylbilane + 4 NH4(+) [RHEA:13185]
Step 3 of 4: uroporphyrinogen-III synthase (EC 4.2.1.75). Genes: Uros (GRAVAR_R03533, A0A7K8ZW67)
  hydroxymethylbilane = uroporphyrinogen III + H2O [RHEA:18965]
Step 4 of 4: uroporphyrinogen decarboxylase (EC 4.1.1.37). Genes: Urod (GRAVAR_R12742, A0A7K8ZN83)
  uroporphyrinogen III + 4 H(+) = coproporphyrinogen III + 4 CO2 [RHEA:19865]
  uroporphyrinogen I + 4 H(+) = coproporphyrinogen I + 4 CO2 [RHEA:31239]

Sub-pathway: protoporphyrinogen-IX from coproporphyrinogen-III (O2 route)
Step 1 of 1: coproporphyrinogen oxidase (EC 1.3.3.3). Genes: Cpox (GRAVAR_R02525, A0A7K9A5T8)
  coproporphyrinogen III + O2 + 2 H(+) = protoporphyrinogen IX + 2 CO2 + 2 H2O [RHEA:18257]
